CTP biosynthesis via de novo pathway in Sparassis crispa

Class: Pyrimidine metabolism. Proteins placed by automatic annotation (unreviewed entries).

Sub-pathway: CTP from UDP
Step 2 of 2: CTP synthase (glutamine hydrolyzing) (EC 6.3.4.2). Genes: SCP_1101240 (A0A401GZ56)
  UTP + L-glutamine + ATP + H2O = CTP + L-glutamate + ADP + phosphate + 2 H(+) [RHEA:26426]
